Protein homeostasis > ubiquitin-proteasome system > membrane-associated protein degradation > inner nuclear membrane-associated protein degradation (INMAD)
Dioscorea dumetorum, MapMan bin assignment (PLAZA 5.0)

Identifier: 19.2.4.5
Parent bin: Protein homeostasis > ubiquitin-proteasome system > membrane-associated protein degradation
Child terms with annotated genes: Protein homeostasis > ubiquitin-proteasome system > membrane-associated protein degradation > inner nuclear membrane-associated protein degradation (INMAD) > substrate-to-CDC48 bridging factor (PUX3/4/5) (1)

Protein homeostasis > ubiquitin-proteasome system > membrane-associated protein degradation > inner nuclear membrane-associated protein degradation (INMAD) > substrate-to-CDC48 bridging factor (PUX3/4/5) (1):
DDU775G0307
